A KEGG organism pathway
Organism: Gorilla gorilla gorilla (western lowland gorilla) (Eukaryotes > Animals > Mammals > Primates)
The steps and any description are KEGG's general ones. This genome's genes are matched to them by orthology.

## Genes
MRPS2 (101134734): 28S ribosomal protein S2, mitochondrial [K02967]
101141821: 28S ribosomal protein S5 [K02988]
115933573: 28S ribosomal protein S5 [K02988]
MRPS6 (109024445): 28S ribosomal protein S6, mitochondrial [K02990]
MRPS7 (101132028): 28S ribosomal protein S7, mitochondrial [K02992]
MRPS9 (101146578): 28S ribosomal protein S9, mitochondrial [K02996]
MRPS10 (101136261): 28S ribosomal protein S10, mitochondrial isoform X1 [K02946]
MRPS11 (101134317): 28S ribosomal protein S11, mitochondrial isoform X1 [K02948]
MRPS12 (101151082): 28S ribosomal protein S12, mitochondrial [K02950]
MRPS14 (101149327): 28S ribosomal protein S14, mitochondrial isoform X1 [K02954]
MRPS15 (101128390): 28S ribosomal protein S15, mitochondrial [K02956]
MRPS16 (101126928): 28S ribosomal protein S16, mitochondrial [K02959]
MRPS17 (101133430): 28S ribosomal protein S17, mitochondrial [K02961]
MRPS18C (101152365): 28S ribosomal protein S18c, mitochondrial isoform X3 [K02963]
MRPS18A (101130136): 39S ribosomal protein S18a, mitochondrial [K02963]
101132823: 28S ribosomal protein S18c [K02963]
MRPS21 (101134975): 28S ribosomal protein S21, mitochondrial [K02970]
101146101: 28S ribosomal protein S21 [K02970]
RPS2 (101131325): 40S ribosomal protein S2 [K02981]
101142804: 40S ribosomal protein S2-like [K02981]
RPS3 (101152945): 40S ribosomal protein S3 [K02985]
101144197: 40S ribosomal protein S3a [K02984]
RPS4X (101146544): 40S ribosomal protein S4, X isoform [K02987]
RPS5 (101132936): 40S ribosomal protein S5 [K02989]
101131142: 40S ribosomal protein S6 [K02991]
RPS7 (101128762): 40S ribosomal protein S7 [K02993]
RPS8 (101141320): 40S ribosomal protein S8 [K02995]
RPS9 (101147839): 40S ribosomal protein S9 [K02997]
109025084: 40S ribosomal protein S10 [K02947]
101152403: putative 40S ribosomal protein S10-like [K02947]
101152782: 40S ribosomal protein S10-like [K02947]
101137229: 40S ribosomal protein S10 [K02947]
115931945: 40S ribosomal protein S10-like [K02947]
RPS11 (101142140): 40S ribosomal protein S11 [K02949]
101126954: 40S ribosomal protein S11-like [K02949]
RPS12 (101127134): 40S ribosomal protein S12 [K02951]
101148666: 40S ribosomal protein S12-like [K02951]
RPS13 (101125995): 40S ribosomal protein S13 [K02953]
RPS14 (101125925): 40S ribosomal protein S14 [K02955]
101133825: 40S ribosomal protein S15 [K02958]
RPS15 (101129785): LOW QUALITY PROTEIN: 40S ribosomal protein S15 [K02958]
RPS15A (101137203): 40S ribosomal protein S15a [K02957]
RPS16 (101126762): 40S ribosomal protein S16 isoform X2 [K02960]
101136982: 40S ribosomal protein S16-like isoform X1 [K02960]
109024358: 40S ribosomal protein S16-like isoform X1 [K02960]
RPS17 (101136964): 40S ribosomal protein S17 [K02962]
RPS18 (101145211): 40S ribosomal protein S18 [K02964]
101151540: 40S ribosomal protein S18-like [K02964]
RPS19 (101133287): 40S ribosomal protein S19 [K02966]
RPS20 (101146308): 40S ribosomal protein S20 [K02969]
109029163: LOW QUALITY PROTEIN: 40S ribosomal protein S20-like [K02969]
RPS21 (101124970): 40S ribosomal protein S21 isoform X2 [K02971]
RPS23 (101153221): 40S ribosomal protein S23 [K02973]
RPS24 (109025113): 40S ribosomal protein S24 isoform X1 [K02974]
RPS25 (101132730): 40S ribosomal protein S25 [K02975]
101138009: 40S ribosomal protein S26-like [K02976]
101143299: 40S ribosomal protein S26 [K02976]
RPS26 (101137666): 40S ribosomal protein S26 [K02976]
101152650: 40S ribosomal protein S26-like [K02976]
101140050: 40S ribosomal protein S26-like [K02976]
101143647: 40S ribosomal protein S26-like [K02976]
101133796: 40S ribosomal protein S26-like [K02976]
101145780: 40S ribosomal protein S26-like [K02976]
101130286: 40S ribosomal protein S26-like [K02976]
101141346: 40S ribosomal protein S26-like [K02976]
101146854: 40S ribosomal protein S26-like [K02976]
101129892: 40S ribosomal protein S26-like [K02976]
109025715: 40S ribosomal protein S26-like [K02976]
101144988: 40S ribosomal protein S26-like [K02976]
101151078: 40S ribosomal protein S26-like [K02976]
115933545: 40S ribosomal protein S26-like [K02976]
RPS27 (101125011): 40S ribosomal protein S27 [K02978]
101132832: 40S ribosomal protein S27-like [K02978]
101137471: 40S ribosomal protein S27-like [K02978]
101131421: 40S ribosomal protein S27-like [K02978]
101126027: 40S ribosomal protein S27-like [K02978]
RPS27L (101137436): 40S ribosomal protein S27-like isoform X1 [K02978]
101132158: 40S ribosomal protein S27 [K02978]
109027152: 40S ribosomal protein S27-like [K02978]
101125084: 40S ribosomal protein S27-like [K02978]
109028868: 40S ribosomal protein S27-like [K02978]
115935346: 40S ribosomal protein S27-like [K02978]
115930093: 40S ribosomal protein S27-like [K02978]
RPS27A (101136689): ubiquitin-40S ribosomal protein S27a [K02977]
RPS28 (101133049): 40S ribosomal protein S28 [K02979]
RPS29 (101129386): 40S ribosomal protein S29 isoform X1 [K02980]
109025285: 40S ribosomal protein S29 [K02980]
109025960: 40S ribosomal protein S29-like [K02980]
109028865: 40S ribosomal protein S29-like [K02980]
101128102: uncharacterized protein LOC101128102 [K02983]
FAU (101136434): ubiquitin-like protein fubi and ribosomal protein S30 [K02983]
115936222: ubiquitin-like protein FUBI [K02983]
RPSA (101127826): 40S ribosomal protein SA [K02998]
101130686: 40S ribosomal protein SA-like [K02998]
101123958: 40S ribosomal protein SA-like [K02998]
101154352: 40S ribosomal protein SA-like [K02998]
101130079: 40S ribosomal protein SA-like [K02998]
115930615: 40S ribosomal protein SA-like [K02998]
109024647: 40S ribosomal protein SA-like [K02998]
MRPL1 (101126149): 39S ribosomal protein L1, mitochondrial isoform X1 [K02863]
MRPL2 (101148682): 39S ribosomal protein L2, mitochondrial isoform X1 [K02886]
MRPL3 (101152595): 39S ribosomal protein L3, mitochondrial [K02906]
MRPL4 (109024165): 39S ribosomal protein L4, mitochondrial [K02926]
MRPL12 (101153476): 39S ribosomal protein L12, mitochondrial [K02935]
MRPL9 (101138144): 39S ribosomal protein L9, mitochondrial [K02939]
MRPL10 (101152977): 39S ribosomal protein L10, mitochondrial isoform X2 [K02864]
MRPL11 (101147174): 39S ribosomal protein L11, mitochondrial isoform X1 [K02867]
MRPL13 (101140535): 39S ribosomal protein L13, mitochondrial isoform X1 [K02871]
MRPL14 (101138826): 39S ribosomal protein L14, mitochondrial [K02874]
MRPL15 (101141777): 39S ribosomal protein L15, mitochondrial [K02876]
MRPL16 (101146925): 39S ribosomal protein L16, mitochondrial [K02878]
MRPL17 (101153663): 39S ribosomal protein L17, mitochondrial [K02879]
MRPL18 (101143740): 39S ribosomal protein L18, mitochondrial isoform X1 [K02881]
MRPL19 (101128413): 39S ribosomal protein L19, mitochondrial [K02884]
MRPL20 (101145110): 39S ribosomal protein L20, mitochondrial isoform X1 [K02887]
101137983: LOW QUALITY PROTEIN: 39S ribosomal protein L20 [K02887]
MRPL21 (101123926): 39S ribosomal protein L21, mitochondrial [K02888]
MRPL22 (101153489): 39S ribosomal protein L22, mitochondrial isoform X1 [K02890]
MRPL23 (101144510): 39S ribosomal protein L23, mitochondrial isoform X2 [K02892]
MRPL24 (101124397): 39S ribosomal protein L24, mitochondrial [K02895]
MRPL27 (101135036): 39S ribosomal protein L27, mitochondrial isoform X2 [K02899]
MRPL30 (101145026): 39S ribosomal protein L30, mitochondrial [K02907]
MRPL32 (101125461): 39S ribosomal protein L32, mitochondrial [K02911]
MRPL33 (101153545): 39S ribosomal protein L33, mitochondrial isoform X1 [K02913]
MRPL34 (101143845): 39S ribosomal protein L34, mitochondrial [K02914]
MRPL35 (101129112): 39S ribosomal protein L35, mitochondrial [K02916]
MRPL36 (101152021): 39S ribosomal protein L36, mitochondrial isoform X2 [K02919]
RPL3L (101129653): 60S ribosomal protein L3-like isoform X1 [K02925]
RPL3 (101136395): 60S ribosomal protein L3 [K02925]
101151185: LOW QUALITY PROTEIN: 60S ribosomal protein L3-like [K02925]
RPL4 (101140353): 60S ribosomal protein L4 [K02930]
RPL5 (101153409): 60S ribosomal protein L5 isoform X1 [K02932]
109028840: 60S ribosomal protein L5-like [K02932]
101152765: 60S ribosomal protein L5-like [K02932]
RPL6 (101125884): 60S ribosomal protein L6 isoform X1 [K02934]
RPL7 (101153025): 60S ribosomal protein L7 isoform X1 [K02937]
RPL7A (101148478): 60S ribosomal protein L7a [K02936]
RPL8 (101151712): 60S ribosomal protein L8 [K02938]
RPL9 (101135867): 60S ribosomal protein L9 [K02940]
101144800: 60S ribosomal protein L9-like [K02940]
101132018: 60S ribosomal protein L9-like [K02940]
RPL10 (101136536): 60S ribosomal protein L10 isoform X1 [K02866]
RPL10L (101125892): 60S ribosomal protein L10-like [K02866]
101134038: 60S ribosomal protein L10-like [K02866]
101135562: 60S ribosomal protein L10-like [K02866]
101127816: 60S ribosomal protein L10-like [K02866]
109025982: 60S ribosomal protein L10-like [K02866]
109028157: 60S ribosomal protein L10-like [K02866]
RPL10A (101143365): 60S ribosomal protein L10a [K02865]
RPL11 (101150865): 60S ribosomal protein L11 [K02868]
109023480: 60S ribosomal protein L11 [K02868]
RPL12 (101138627): 60S ribosomal protein L12 isoform X2 [K02870]
101148834: 60S ribosomal protein L12 [K02870]
RPL13 (101124327): 60S ribosomal protein L13 [K02873]
RPL13A (101140278): 60S ribosomal protein L13a isoform X1 [K02872]
RPL14 (101134189): 60S ribosomal protein L14 [K02875]
RPL15 (101150534): 60S ribosomal protein L15 isoform X1 [K02877]
RPL17 (101144831): 60S ribosomal protein L17 [K02880]
101137306: 60S ribosomal protein L17 [K02880]
RPL18A (101152882): 60S ribosomal protein L18a [K02882]
109026990: 60S ribosomal protein L18a [K02882]
RPL19 (109024918): 60S ribosomal protein L19 [K02885]
RPL21 (101153197): 60S ribosomal protein L21 [K02889]
101137537: 60S ribosomal protein L21 [K02889]
RPL22L1 (101154166): 60S ribosomal protein L22-like 1 isoform X1 [K02891]
RPL22 (101151000): 60S ribosomal protein L22 isoform X1 [K02891]
RPL23 (101150568): 60S ribosomal protein L23 [K02894]
RPL23A (101141264): 60S ribosomal protein L23a isoform X2 [K02893]
109028007: 60S ribosomal protein L23a-like [K02893]
RSL24D1 (101152499): probable ribosome biogenesis protein RLP24 [K02896]
RPL24 (101145770): 60S ribosomal protein L24 [K02896]
101126499: 60S ribosomal protein L26-like [K02898]
RPL26 (101124083): 60S ribosomal protein L26 [K02898]
101146767: 60S ribosomal protein L26-like [K02898]
RPL26L1 (101147342): 60S ribosomal protein L26-like 1 isoform X1 [K02898]
115930419: 60S ribosomal protein L26-like [K02898]
RPL27 (101134103): 60S ribosomal protein L27 [K02901]
RPL27A (101141572): 60S ribosomal protein L27a [K02900]
RPL28 (101141886): 60S ribosomal protein L28 isoform X2 [K02903]
RPL29 (101150417): 60S ribosomal protein L29 [K02905]
101125185: 60S ribosomal protein L29-like [K02905]
109024079: 60S ribosomal protein L29-like [K02905]
101143804: LOW QUALITY PROTEIN: 60S ribosomal protein L29-like [K02905]
RPL30 (101133908): 60S ribosomal protein L30 [K02908]
101129001: 60S ribosomal protein L30-like [K02908]
115934993: 60S ribosomal protein L30-like [K02908]
RPL31 (101128896): 60S ribosomal protein L31 isoform X2 [K02910]
RPL32 (101138904): 60S ribosomal protein L32 [K02912]
RPL34 (101142490): 60S ribosomal protein L34 [K02915]
RPL35 (101124260): 60S ribosomal protein L35 [K02918]
101130013: 60S ribosomal protein L35 [K02918]
RPL35A (101142836): 60S ribosomal protein L35a isoform X1 [K02917]
115934594: 60S ribosomal protein L35a-like [K02917]
101133361: LOW QUALITY PROTEIN: 60S ribosomal protein L36-like [K02920]
RPL37 (101153939): 60S ribosomal protein L37 [K02922]
109026973: 60S ribosomal protein L37-like [K02922]
RPL37A (101144175): 60S ribosomal protein L37a [K02921]
101145876: LOW QUALITY PROTEIN: putative 60S ribosomal protein L37a-like protein [K02921]
RPL38 (101133149): 60S ribosomal protein L38 [K02923]
RPL39 (101143139): 60S ribosomal protein L39 [K02924]
109025290: 60S ribosomal protein L39-like [K02924]
101140390: 60S ribosomal protein L39-like [K02924]
RPL39L (101143328): 60S ribosomal protein L39-like [K02924]
109024093: 60S ribosomal protein L39-like [K02924]
115935348: putative 60S ribosomal protein L39-like 5 [K02924]
UBA52 (101137109): ubiquitin-60S ribosomal protein L40 isoform X2 [K02927]
101146667: LOW QUALITY PROTEIN: ubiquitin-like [K02927]
RPL41 (109025177): 60S ribosomal protein L41 [K02928]
RPL36A (101135216): 60S ribosomal protein L36a [K02929]
RPL36AL (101130720): 60S ribosomal protein L36a-like [K02929]
101125376: 60S ribosomal protein L36a-like [K02929]
101133427: 60S ribosomal protein L36a-like [K02929]
101152497: 60S ribosomal protein L36a-like [K02929]
101134151: 60S ribosomal protein L36a-like [K02929]
101130806: 60S ribosomal protein L36a-like [K02929]
101129231: 60S ribosomal protein L36a-like [K02929]
101143702: 60S ribosomal protein L36a-like [K02929]
101132335: 60S ribosomal protein L36a-like [K02929]
101147931: 60S ribosomal protein L36a-like [K02929]
109027138: 60S ribosomal protein L36a-like [K02929]
115930543: 60S ribosomal protein L36a-like [K02929]
RPLP0 (101128778): 60S acidic ribosomal protein P0 [K02941]
RPLP1 (101150798): 60S acidic ribosomal protein P1 [K02942]
109028674: 60S acidic ribosomal protein P1-like [K02942]
101146853: 60S acidic ribosomal protein P1-like isoform X1 [K02942]
RPLP2 (101146218): 60S acidic ribosomal protein P2 [K02943]
s-rRNA: s-rRNA [K01979]
l-rRNA: l-rRNA [K01982]
115933041: 5.8S ribosomal RNA [K01986]

This pathway is Ribosome - Gorilla gorilla gorilla (western lowland gorilla).
KEGG pathway ggo03010
Class: Genetic Information Processing > Translation
